Nitrate reduction (assimilation) in Mycolicibacterium poriferae

Class: Nitrogen metabolism. Proteins placed by automatic annotation (unreviewed entries).

Member: assimilatory sulfite reductase (ferredoxin) (EC 1.8.7.1). Genes: nirB (MPOR_08280, A0A6N4V2J0), nasD (MPOR_38080, A0A6N4VAK1)
  hydrogen sulfide + 6 oxidized [2Fe-2S]-[ferredoxin] + 3 H2O = sulfite + 6 reduced [2Fe-2S]-[ferredoxin] + 7 H(+) [RHEA:23132]
